UDP-N-acetyl-alpha-D-glucosamine biosynthesis in Marinobacterium marinum

Class: Nucleotide-sugar biosynthesis. Proteins placed by automatic annotation (unreviewed entries).

Sub-pathway: UDP-N-acetyl-alpha-D-glucosamine from N-acetyl-alpha-D-glucosamine 1-phosphate
Step 1 of 1: UDP-N-acetylglucosamine diphosphorylase (EC 2.7.7.23); glucosamine-1-phosphate N-acetyltransferase (EC 2.3.1.157). Genes: glmU (H1S06_10975, A0A7W1WZA4)
  N-acetyl-alpha-D-glucosamine 1-phosphate + UTP + H(+) = UDP-N-acetyl-alpha-D-glucosamine + diphosphate [RHEA:13509]
  alpha-D-glucosamine 1-phosphate + acetyl-CoA = N-acetyl-alpha-D-glucosamine 1-phosphate + CoA + H(+) [RHEA:13725]
